A KEGG organism pathway
Organism: Nocardia sp. CS682 (Prokaryotes > Bacteria > Actinomycetota > Nocardia)
Genes are placed on KEGG's reference pathway by orthology. The organism may not use every step.

Reaction sequence 1 (genes listed for only part of it)
Step 1: Palmitoyl-CoA => trans-Hexadec-2-enoyl-CoA. Palmitoyl-CoA + FAD <=> trans-Hexadec-2-enoyl-CoA + FADH2 (R01279, EC 1.3.3.6, 1.3.8.7, 1.3.8.8). Catalysed by acyl-CoA oxidase: DMB37_04660, DMB37_29020, DMB37_39470; acyl-CoA dehydrogenase: DMB37_02900, DMB37_09015, DMB37_09300, DMB37_12260, DMB37_12960, DMB37_18530, DMB37_18715, DMB37_21115, DMB37_23435, DMB37_38085, DMB37_39575, DMB37_40480; long-chain-acyl-CoA dehydrogenase: DMB37_08710, DMB37_24380.
Step 2: trans-Hexadec-2-enoyl-CoA <=> (S)-3-Hydroxyhexadecanoyl-CoA. (S)-3-Hydroxyhexadecanoyl-CoA <=> trans-Hexadec-2-enoyl-CoA + H2O (R04738, EC 4.2.1.17). Catalysed by enoyl-CoA hydratase: DMB37_08250, DMB37_11080, DMB37_27015; 3-hydroxyacyl-CoA dehydrogenase / enoyl-CoA hydratase / 3-hydroxybutyryl-CoA epimerase: DMB37_22465.
Step 3: (S)-3-Hydroxyhexadecanoyl-CoA <=> 3-Oxopalmitoyl-CoA. (S)-3-Hydroxyhexadecanoyl-CoA + NAD+ <=> 3-Oxopalmitoyl-CoA + NADH + H+ (R04737, EC 1.1.1.35). Catalysed by 3-hydroxyacyl-CoA dehydrogenase / enoyl-CoA hydratase / 3-hydroxybutyryl-CoA epimerase: DMB37_22465.
Step 4: 3-Oxopalmitoyl-CoA <=> Tetradecanoyl-CoA + Acetyl-CoA. Tetradecanoyl-CoA + Acetyl-CoA <=> CoA + 3-Oxopalmitoyl-CoA (R03991, EC 2.3.1.16). Catalysed by acetyl-CoA acyltransferase: DMB37_11495, DMB37_13720, DMB37_20165, DMB37_23700, DMB37_23765, DMB37_24360, DMB37_26235.
Step 5: Tetradecanoyl-CoA => trans-Tetradec-2-enoyl-CoA. Tetradecanoyl-CoA + FAD <=> trans-Tetradec-2-enoyl-CoA + FADH2 (R03990, EC 1.3.3.6, 1.3.8.7, 1.3.8.8). Catalysed by acyl-CoA oxidase: DMB37_04660, DMB37_29020, DMB37_39470; acyl-CoA dehydrogenase: DMB37_02900, DMB37_09015, DMB37_09300, DMB37_12260, DMB37_12960, DMB37_18530, DMB37_18715, DMB37_21115, DMB37_23435, DMB37_38085, DMB37_39575, DMB37_40480; long-chain-acyl-CoA dehydrogenase: DMB37_08710, DMB37_24380.
Step 6: trans-Tetradec-2-enoyl-CoA <=> (S)-3-Hydroxytetradecanoyl-CoA. (S)-3-Hydroxytetradecanoyl-CoA <=> trans-Tetradec-2-enoyl-CoA + H2O (R04740, EC 4.2.1.17). Catalysed by enoyl-CoA hydratase: DMB37_08250, DMB37_11080, DMB37_27015; 3-hydroxyacyl-CoA dehydrogenase / enoyl-CoA hydratase / 3-hydroxybutyryl-CoA epimerase: DMB37_22465.
Step 7: (S)-3-Hydroxytetradecanoyl-CoA <=> 3-Oxotetradecanoyl-CoA. (S)-3-Hydroxytetradecanoyl-CoA + NAD+ <=> 3-Oxotetradecanoyl-CoA + NADH (R04739, EC 1.1.1.35). Catalysed by 3-hydroxyacyl-CoA dehydrogenase / enoyl-CoA hydratase / 3-hydroxybutyryl-CoA epimerase: DMB37_22465.
Step 8: 3-Oxotetradecanoyl-CoA <=> Lauroyl-CoA + Acetyl-CoA. Lauroyl-CoA + Acetyl-CoA <=> CoA + 3-Oxotetradecanoyl-CoA (R03858, EC 2.3.1.16). Catalysed by acetyl-CoA acyltransferase: DMB37_11495, DMB37_13720, DMB37_20165, DMB37_23700, DMB37_23765, DMB37_24360, DMB37_26235.
Step 9: Lauroyl-CoA => 2-trans-Dodecenoyl-CoA. Lauroyl-CoA + FAD <=> 2-trans-Dodecenoyl-CoA + FADH2 (R03857, EC 1.3.3.6, 1.3.8.7, 1.3.8.8). Catalysed by acyl-CoA oxidase: DMB37_04660, DMB37_29020, DMB37_39470; acyl-CoA dehydrogenase: DMB37_02900, DMB37_09015, DMB37_09300, DMB37_12260, DMB37_12960, DMB37_18530, DMB37_18715, DMB37_21115, DMB37_23435, DMB37_38085, DMB37_39575, DMB37_40480; long-chain-acyl-CoA dehydrogenase: DMB37_08710, DMB37_24380.
Step 10: 2-trans-Dodecenoyl-CoA <=> (S)-3-Hydroxydodecanoyl-CoA. (S)-3-Hydroxydodecanoyl-CoA <=> 2-trans-Dodecenoyl-CoA + H2O (R04170, EC 4.2.1.17). Catalysed by enoyl-CoA hydratase: DMB37_08250, DMB37_11080, DMB37_27015; 3-hydroxyacyl-CoA dehydrogenase / enoyl-CoA hydratase / 3-hydroxybutyryl-CoA epimerase: DMB37_22465.
Step 11: (S)-3-Hydroxydodecanoyl-CoA <=> 3-Oxododecanoyl-CoA. (S)-3-Hydroxydodecanoyl-CoA + NAD+ <=> 3-Oxododecanoyl-CoA + NADH + H+ (R04741, EC 1.1.1.35). Catalysed by 3-hydroxyacyl-CoA dehydrogenase / enoyl-CoA hydratase / 3-hydroxybutyryl-CoA epimerase: DMB37_22465.
Step 12: 3-Oxododecanoyl-CoA <=> Decanoyl-CoA + Acetyl-CoA. Decanoyl-CoA + Acetyl-CoA <=> CoA + 3-Oxododecanoyl-CoA (R04742, EC 2.3.1.16). Catalysed by acetyl-CoA acyltransferase: DMB37_11495, DMB37_13720, DMB37_20165, DMB37_23700, DMB37_23765, DMB37_24360, DMB37_26235.
Step 13: Decanoyl-CoA => trans-Dec-2-enoyl-CoA. Decanoyl-CoA + FAD <=> trans-Dec-2-enoyl-CoA + FADH2 (R04754, EC 1.3.3.6, 1.3.8.7, 1.3.8.8). Catalysed by acyl-CoA oxidase: DMB37_04660, DMB37_29020, DMB37_39470; acyl-CoA dehydrogenase: DMB37_02900, DMB37_09015, DMB37_09300, DMB37_12260, DMB37_12960, DMB37_18530, DMB37_18715, DMB37_21115, DMB37_23435, DMB37_38085, DMB37_39575, DMB37_40480; long-chain-acyl-CoA dehydrogenase: DMB37_08710, DMB37_24380.
Step 14: trans-Dec-2-enoyl-CoA <=> (S)-Hydroxydecanoyl-CoA. (S)-Hydroxydecanoyl-CoA <=> trans-Dec-2-enoyl-CoA + H2O (R04744, EC 4.2.1.17). Catalysed by enoyl-CoA hydratase: DMB37_08250, DMB37_11080, DMB37_27015; 3-hydroxyacyl-CoA dehydrogenase / enoyl-CoA hydratase / 3-hydroxybutyryl-CoA epimerase: DMB37_22465.
Step 15: (S)-Hydroxydecanoyl-CoA <=> 3-Oxodecanoyl-CoA. Reaction R04743. No gene is listed for this step.
Step 16: 3-Oxodecanoyl-CoA <=> Octanoyl-CoA + Acetyl-CoA. Octanoyl-CoA + Acetyl-CoA <=> CoA + 3-Oxodecanoyl-CoA (R03778, EC 2.3.1.16). Catalysed by acetyl-CoA acyltransferase: DMB37_11495, DMB37_13720, DMB37_20165, DMB37_23700, DMB37_23765, DMB37_24360, DMB37_26235.
Step 17: Octanoyl-CoA => trans-Oct-2-enoyl-CoA. Octanoyl-CoA + FAD <=> trans-Oct-2-enoyl-CoA + FADH2 (R03777, EC 1.3.3.6, 1.3.8.7, 1.3.8.8). Catalysed by acyl-CoA oxidase: DMB37_04660, DMB37_29020, DMB37_39470; acyl-CoA dehydrogenase: DMB37_02900, DMB37_09015, DMB37_09300, DMB37_12260, DMB37_12960, DMB37_18530, DMB37_18715, DMB37_21115, DMB37_23435, DMB37_38085, DMB37_39575, DMB37_40480; long-chain-acyl-CoA dehydrogenase: DMB37_08710, DMB37_24380.
Step 18: trans-Oct-2-enoyl-CoA <=> (S)-3-Hydroxyoctanoyl-CoA. (S)-3-Hydroxyoctanoyl-CoA <=> trans-Oct-2-enoyl-CoA + H2O (R04746, EC 4.2.1.17). Catalysed by enoyl-CoA hydratase: DMB37_08250, DMB37_11080, DMB37_27015; 3-hydroxyacyl-CoA dehydrogenase / enoyl-CoA hydratase / 3-hydroxybutyryl-CoA epimerase: DMB37_22465.
Step 19: (S)-3-Hydroxyoctanoyl-CoA <=> 3-Oxooctanoyl-CoA. (S)-3-Hydroxyoctanoyl-CoA + NAD+ <=> 3-Oxooctanoyl-CoA + NADH + H+ (R04745, EC 1.1.1.35). Catalysed by 3-hydroxyacyl-CoA dehydrogenase / enoyl-CoA hydratase / 3-hydroxybutyryl-CoA epimerase: DMB37_22465.
Step 20: 3-Oxooctanoyl-CoA <=> Hexanoyl-CoA + Acetyl-CoA. Hexanoyl-CoA + Acetyl-CoA <=> CoA + 3-Oxooctanoyl-CoA (R04747, EC 2.3.1.16). Catalysed by acetyl-CoA acyltransferase: DMB37_11495, DMB37_13720, DMB37_20165, DMB37_23700, DMB37_23765, DMB37_24360, DMB37_26235.
Step 21: Hexanoyl-CoA => trans-Hex-2-enoyl-CoA. Hexanoyl-CoA + FAD <=> trans-Hex-2-enoyl-CoA + FADH2 (R04751, EC 1.3.3.6, 1.3.8.7, 1.3.8.8). Catalysed by acyl-CoA oxidase: DMB37_04660, DMB37_29020, DMB37_39470; acyl-CoA dehydrogenase: DMB37_02900, DMB37_09015, DMB37_09300, DMB37_12260, DMB37_12960, DMB37_18530, DMB37_18715, DMB37_21115, DMB37_23435, DMB37_38085, DMB37_39575, DMB37_40480; long-chain-acyl-CoA dehydrogenase: DMB37_08710, DMB37_24380.
Step 22: trans-Hex-2-enoyl-CoA <=> (S)-Hydroxyhexanoyl-CoA. (S)-Hydroxyhexanoyl-CoA <=> trans-Hex-2-enoyl-CoA + H2O (R04749, EC 4.2.1.17). Catalysed by enoyl-CoA hydratase: DMB37_08250, DMB37_11080, DMB37_27015; 3-hydroxyacyl-CoA dehydrogenase / enoyl-CoA hydratase / 3-hydroxybutyryl-CoA epimerase: DMB37_22465.
Step 23: (S)-Hydroxyhexanoyl-CoA <=> 3-Oxohexanoyl-CoA. (S)-Hydroxyhexanoyl-CoA + NAD+ <=> 3-Oxohexanoyl-CoA + NADH + H+ (R04748, EC 1.1.1.35). Catalysed by 3-hydroxyacyl-CoA dehydrogenase / enoyl-CoA hydratase / 3-hydroxybutyryl-CoA epimerase: DMB37_22465.
Step 24: 3-Oxohexanoyl-CoA <=> Butanoyl-CoA + Acetyl-CoA. Acetyl-CoA + Butanoyl-CoA <=> CoA + 3-Oxohexanoyl-CoA (R01177, EC 2.3.1.16, 2.3.1.9). Catalysed by acetyl-CoA C-acetyltransferase: DMB37_15160, DMB37_19375, DMB37_19635, DMB37_20630, DMB37_22460, DMB37_23785, DMB37_27275, DMB37_34355, DMB37_34365, DMB37_34680, DMB37_23700, DMB37_23765; acetyl-CoA acyltransferase: DMB37_11495, DMB37_13720, DMB37_20165, DMB37_23700, DMB37_23765, DMB37_24360, DMB37_26235.
Step 25: Butanoyl-CoA => Crotonoyl-CoA. Butanoyl-CoA + FAD <=> FADH2 + Crotonoyl-CoA (R01175, EC 1.3.3.6, 1.3.8.7). Catalysed by acyl-CoA oxidase: DMB37_04660, DMB37_29020, DMB37_39470; acyl-CoA dehydrogenase: DMB37_02900, DMB37_09015, DMB37_09300, DMB37_12260, DMB37_12960, DMB37_18530, DMB37_18715, DMB37_21115, DMB37_23435, DMB37_38085, DMB37_39575, DMB37_40480.
Step 26: Crotonoyl-CoA <=> (S)-3-Hydroxybutanoyl-CoA. (S)-3-Hydroxybutanoyl-CoA <=> Crotonoyl-CoA + H2O (R03026, EC 4.2.1.17). Catalysed by enoyl-CoA hydratase: DMB37_08250, DMB37_11080, DMB37_27015; 3-hydroxyacyl-CoA dehydrogenase / enoyl-CoA hydratase / 3-hydroxybutyryl-CoA epimerase: DMB37_22465.
Step 27: (S)-3-Hydroxybutanoyl-CoA <=> Acetoacetyl-CoA. (S)-3-Hydroxybutanoyl-CoA + NAD+ <=> Acetoacetyl-CoA + NADH + H+ (R01975, EC 1.1.1.35). Catalysed by 3-hydroxyacyl-CoA dehydrogenase / enoyl-CoA hydratase / 3-hydroxybutyryl-CoA epimerase: DMB37_22465.
Step 28: Acetoacetyl-CoA <=> Acetyl-CoA. 2 Acetyl-CoA <=> CoA + Acetoacetyl-CoA (R00238, EC 2.3.1.16, 2.3.1.9). Catalysed by acetyl-CoA C-acetyltransferase: DMB37_15160, DMB37_19375, DMB37_19635, DMB37_20630, DMB37_22460, DMB37_23785, DMB37_27275, DMB37_34355, DMB37_34365, DMB37_34680, DMB37_23700, DMB37_23765; acetyl-CoA acyltransferase: DMB37_11495, DMB37_13720, DMB37_20165, DMB37_23700, DMB37_23765, DMB37_24360, DMB37_26235.

Further reactions
* Hexadecanoic acid <=> Palmitoyl-CoA. ATP + Hexadecanoic acid + CoA <=> AMP + Palmitoyl-CoA + Diphosphate (R01280, EC 6.2.1.3). Catalysed by long-chain-fatty-acid---CoA ligase: DMB37_12240, DMB37_12315, DMB37_14280, DMB37_23805, DMB37_37990, DMB37_38260.
* (S)-3-Hydroxybutanoyl-CoA <=> (R)-3-Hydroxybutanoyl-CoA (R03276, EC 5.1.2.3). Catalysed by 3-hydroxyacyl-CoA dehydrogenase / enoyl-CoA hydratase / 3-hydroxybutyryl-CoA epimerase: DMB37_22465.
* Glutaryl-CoA => Crotonoyl-CoA. Glutaryl-CoA + FAD <=> FADH2 + Crotonoyl-CoA + CO2 (R02487, EC 1.3.8.6). Catalysed by glutaryl-CoA dehydrogenase: DMB37_15110.
* Primary alcohol <=> Aldehyde. Primary alcohol + NAD+ <=> Aldehyde + NADH + H+ (R00623, EC 1.1.1.1). Catalysed by S-(hydroxymethyl)glutathione dehydrogenase / alcohol dehydrogenase: DMB37_31245; alcohol dehydrogenase, propanol-preferring: DMB37_13060, DMB37_35865, DMB37_39305.
* Aldehyde <=> Fatty acid. Aldehyde + NAD+ + H2O <=> Fatty acid + NADH + H+ (R00631, EC 1.2.1.3). Catalysed by aldehyde dehydrogenase (NAD+): DMB37_00275, DMB37_19735.
* Fatty acid => omega-Hydroxy fatty acid. Fatty acid + Oxygen + 2 Reduced rubredoxin + 2 H+ <=> omega-Hydroxy fatty acid + 2 Oxidized rubredoxin + H2O (R01347, EC 1.14.15.3). Catalysed by alkane 1-monooxygenase: DMB37_06055, DMB37_13785, DMB37_13805.
* Oxidized rubredoxin => Reduced rubredoxin. 2 Reduced rubredoxin + NAD+ + H+ <=> 2 Oxidized rubredoxin + NADH (R02000, EC 1.18.1.3). Catalysed by 3-phenylpropionate/trans-cinnamate dioxygenase ferredoxin reductase component: DMB37_29385, DMB37_36440.
* Reduced rubredoxin + Alkane => Primary alcohol + Oxidized rubredoxin. Alkane + 2 Reduced rubredoxin + Oxygen + 2 H+ <=> 2 Oxidized rubredoxin + Primary alcohol + H2O (R02281, EC 1.14.15.3). Catalysed by alkane 1-monooxygenase: DMB37_06055, DMB37_13785, DMB37_13805.

The pathway described above: Fatty acid degradation - Nocardia sp. CS682
KEGG pathway noz00071
Class: Metabolism > Lipid metabolism

Modules complete in this genome
* beta-Oxidation, acyl-CoA synthesis (M00086)
* beta-Oxidation (M00087)
